D-erythroascorbate biosynthesis in Capronia coronata CBS 617.96

Class: Cofactor biosynthesis. Proteins placed by automatic annotation (unreviewed entries).

Sub-pathway: dehydro-D-arabinono-1,4-lactone from D-arabinose
Step 2 of 2: D-arabinono-1,4-lactone oxidase (EC 1.1.3.37). Genes: A1O1_02451 (W9YND3)
  D-arabinono-1,4-lactone + O2 = dehydro-D-arabinono-1,4-lactone + H2O2 + H(+) [RHEA:23756]
